Organism: Venturia inaequalis. Proteins placed by automatic annotation (unreviewed entries).

Other members. Genes: EG327_003259 (A0A8H3UHC2)

Pathway: S-adenosylmethioninamine biosynthesis (amine and polyamine biosynthesis) in Venturia inaequalis.
